# Nicotinate and nicotinamide metabolism - Brassica rapa (field mustard)
KEGG pathway brp00760
Organism: Brassica rapa (field mustard) (Eukaryotes > Plants > Eudicots > Mustard family)
Projected from a reference pathway through KEGG orthologs, so not all of it need apply to this organism.
Class: Metabolism > Metabolism of cofactors and vitamins

NAD biosynthesis, aspartate => quinolinate => NAD (module M00115, complete in this genome):
1) L-Aspartate => Iminoaspartate. L-Aspartate + Oxygen <=> Iminoaspartate + Hydrogen peroxide (R00481, EC 1.4.3.16). Catalysed by L-aspartate oxidase: 103846459.
2) Iminoaspartate => Quinolinate. Quinolinate + 2 H2O + Orthophosphate <=> Iminoaspartate + Glycerone phosphate (R04292, EC 2.5.1.72). Catalysed by quinolinate synthase: 103843868.
3) Quinolinate => Nicotinate D-ribonucleotide. Nicotinate D-ribonucleotide + Diphosphate + CO2 <=> Quinolinate + 5-Phospho-alpha-D-ribose 1-diphosphate (R03348, EC 2.4.2.19). Catalysed by nicotinate-nucleotide pyrophosphorylase (carboxylating): 103854084.
4) Nicotinate D-ribonucleotide <=> Deamino-NAD+. ATP + Nicotinate D-ribonucleotide <=> Diphosphate + Deamino-NAD+ (R03005, EC 2.7.7.1, 2.7.7.18). Catalysed by nicotinamide mononucleotide adenylyltransferase: 103845023, 103856966.
5) Deamino-NAD+ => NAD+. ATP + Deamino-NAD+ + L-Glutamine + H2O <=> AMP + Diphosphate + NAD+ + L-Glutamate (R00257, EC 6.3.5.1). Catalysed by NAD+ synthase (glutamine-hydrolysing): LOC103832617 (103832617), LOC103871059 (103871059).

Further reactions:
Nicotinate D-ribonucleotide <=> Nicotinate. Nicotinate D-ribonucleotide + Diphosphate + ADP + Orthophosphate <=> Nicotinate + 5-Phospho-alpha-D-ribose 1-diphosphate + ATP + H2O + H+ (R01724, EC 6.3.4.21). Catalysed by nicotinate phosphoribosyltransferase: 103842415, 103862522.
Nicotinate D-ribonucleotide => Nicotinate D-ribonucleoside. Nicotinate D-ribonucleotide + H2O <=> Nicotinate D-ribonucleoside + Orthophosphate (R03346, EC 3.1.3.5, 3.1.3.-). Catalysed by 5'/3'-nucleotidase: 103871492, 103831786, 103830776, 103833477, 103852812; pyrimidine and pyridine-specific 5'-nucleotidase: 103842031.
Nicotinate D-ribonucleoside => Nicotinate. Nicotinate D-ribonucleoside + H2O <=> Nicotinate + D-Ribose (R10046, EC 3.2.2.3). Catalysed by uridine nucleosidase: 103836523, 103857616, 103867296, 103843596.
Deamino-NAD+ => Nicotinate D-ribonucleotide. Deamino-NAD+ + H2O <=> AMP + Nicotinate D-ribonucleotide (R03004, EC 3.6.1.22, 3.6.1.9). Catalysed by ectonucleotide pyrophosphatase/phosphodiesterase family member 1/3: LOC103853404 (103853404); NAD+ diphosphatase: 103851325, 103856418; ADP-ribose/NAD+ diphosphatase: 103827629, 103839513, 103860821, 103863229, 103853829, 103833538.
NAD+ => Nicotinamide D-ribonucleotide. NAD+ + H2O <=> AMP + Nicotinamide D-ribonucleotide (R00103, EC 3.6.1.22, 3.6.1.9). Catalysed by ectonucleotide pyrophosphatase/phosphodiesterase family member 1/3: LOC103853404; NAD+ diphosphatase: 103851325, 103856418; ADP-ribose/NAD+ diphosphatase: 103827629, 103839513, 103860821, 103863229, 103853829, 103833538.
Nicotinamide D-ribonucleotide <=> NAD+. ATP + Nicotinamide D-ribonucleotide <=> Diphosphate + NAD+ (R00137, EC 2.7.7.1, 2.7.7.18). Catalysed by nicotinamide mononucleotide adenylyltransferase: 103845023, 103856966.
NAD+ => NADP+. ATP + NAD+ <=> ADP + NADP+ (R00104, EC 2.7.1.23). Catalysed by NAD+ kinase: 103869211, 103835523, 103873004, 103859885, 103853136, 103832340.
NAD+ => Nicotinamide. NAD+ + Histone N6-acetyl-L-lysine + H2O <=> Nicotinamide + Histone-L-lysine + O-Acetyl-ADP-ribose + H+ (R10633, EC 2.3.1.286). Catalysed by NAD-dependent protein deacetylase/lipoamidase sirtuin 4: 103850718; NAD-dependent protein deacetylase sirtuin 6: 103856967.
NAD+ => Nicotinamide. NAD+ + Protein N6-acetyl-L-lysine + H2O <=> Nicotinamide + Protein lysine + O-Acetyl-ADP-ribose + H+ (R10634, EC 2.3.1.286). Catalysed by NAD-dependent protein deacetylase/lipoamidase sirtuin 4: 103850718; NAD-dependent protein deacetylase sirtuin 6: 103856967.
Nicotinamide D-ribonucleotide => Nicotinamide-beta-riboside. Nicotinamide D-ribonucleotide + H2O <=> Nicotinamide-beta-riboside + Orthophosphate (R02323, EC 3.1.3.5, 3.1.3.-). Catalysed by 5'/3'-nucleotidase: 103871492, 103831786, 103830776, 103833477, 103852812; pyrimidine and pyridine-specific 5'-nucleotidase: 103842031.
Nicotinamide-beta-riboside => Nicotinamide. Nicotinamide-beta-riboside + H2O <=> Nicotinamide + D-Ribose (R01273, EC 3.2.2.3). Catalysed by uridine nucleosidase: 103836523, 103857616, 103867296, 103843596.

Modules complete in this genome:
NAD biosynthesis, aspartate => quinolinate => NAD (M00115)
